# DNA damage response > nucleotide excision repair (NER) > multi-functional TFIIh complex > core module > subunit TFB2

Organism: Marchantia polymorpha
Source: MapMan bin assignment (MapMan store resource 538)

Genes assigned to this bin (1):
- mapoly0047s0044

Identifier: 14.6.3.2.5
Parent bin: DNA damage response > nucleotide excision repair (NER) > multi-functional TFIIh complex > core module
